Ribosome - Methylocapsa polymorpha
KEGG pathway mpol03010
Organism: Methylocapsa polymorpha (Prokaryotes > Bacteria > Alphaproteobacteria > Methylocapsa)
The steps and any description are KEGG's general ones. This genome's genes are matched to them by orthology.
Class: Genetic Information Processing > Translation

[Genes]
- RZS28_08370: 16S ribosomal RNA [K01977]
- RZS28_08390: 23S ribosomal RNA [K01980]
- rrf (RZS28_08395): (GenBank) 5S ribosomal RNA [K01985]
- rpsA (RZS28_17895): (GenBank) 30S ribosomal protein S1 [K02945]
- RZS28_09980: 30S ribosomal protein S2 [K02967]
- rpsC (RZS28_16475): (GenBank) 30S ribosomal protein S3 [K02982]
- rpsD (RZS28_12975): (GenBank) 30S ribosomal protein S4 [K02986]
- rpsE (RZS28_16530): (GenBank) 30S ribosomal protein S5 [K02988]
- rpsF (RZS28_00980): (GenBank) 30S ribosomal protein S6 [K02990]
- rpsG (RZS28_16425): (GenBank) 30S ribosomal protein S7 [K02992]
- rpsH (RZS28_16515): (GenBank) 30S ribosomal protein S8 [K02994]
- rpsI (RZS28_14345): (GenBank) 30S ribosomal protein S9 [K02996]
- rpsJ (RZS28_16440): (GenBank) 30S ribosomal protein S10 [K02946]
- rpsK (RZS28_11460): (GenBank) 30S ribosomal protein S11 [K02948]
- rpsL (RZS28_16420): (GenBank) 30S ribosomal protein S12 [K02950]
- rpsM (RZS28_11455): (GenBank) 30S ribosomal protein S13 [K02952]
- rpsN (RZS28_16510): (GenBank) 30S ribosomal protein S14 [K02954]
- rpsO (RZS28_00440): (GenBank) 30S ribosomal protein S15 [K02956]
- rpsP (RZS28_14005): (GenBank) 30S ribosomal protein S16 [K02959]
- rpsQ (RZS28_16490): (GenBank) 30S ribosomal protein S17 [K02961]
- rpsR (RZS28_00985): (GenBank) 30S ribosomal protein S18 [K02963]
- rpsS (RZS28_16465): (GenBank) 30S ribosomal protein S19 [K02965]
- rpsT (RZS28_12410): (GenBank) 30S ribosomal protein S20 [K02968]
- rpsU (RZS28_04865): (GenBank) 30S ribosomal protein S21 [K02970]
- rplA (RZS28_02255): (GenBank) 50S ribosomal protein L1 [K02863]
- rplB (RZS28_16460): (GenBank) 50S ribosomal protein L2 [K02886]
- rplC (RZS28_16445): (GenBank) 50S ribosomal protein L3 [K02906]
- rplD (RZS28_16450): (GenBank) 50S ribosomal protein L4 [K02926]
- rplE (RZS28_16505): (GenBank) 50S ribosomal protein L5 [K02931]
- rplF (RZS28_16520): (GenBank) 50S ribosomal protein L6 [K02933]
- rplI (RZS28_00995): (GenBank) 50S ribosomal protein L9 [K02939]
- rplJ (RZS28_02250): (GenBank) 50S ribosomal protein L10 [K02864]
- rplK (RZS28_02260): (GenBank) 50S ribosomal protein L11 [K02867]
- rplL (RZS28_02245): (GenBank) 50S ribosomal protein L7/L12 [K02935]
- rplM (RZS28_14340): (GenBank) 50S ribosomal protein L13 [K02871]
- rplN (RZS28_16495): (GenBank) 50S ribosomal protein L14 [K02874]
- rplO (RZS28_16540): (GenBank) 50S ribosomal protein L15 [K02876]
- rplP (RZS28_16480): (GenBank) 50S ribosomal protein L16 [K02878]
- rplQ (RZS28_11470): (GenBank) 50S ribosomal protein L17 [K02879]
- rplR (RZS28_16525): (GenBank) 50S ribosomal protein L18 [K02881]
- rplS (RZS28_17795): (GenBank) 50S ribosomal protein L19 [K02884]
- rplT (RZS28_08535): (GenBank) 50S ribosomal protein L20 [K02887]
- rplU (RZS28_11125): (GenBank) 50S ribosomal protein L21 [K02888]
- rplV (RZS28_16470): (GenBank) 50S ribosomal protein L22 [K02890]
- RZS28_16455: 50S ribosomal protein L23 [K02892]
- rplX (RZS28_16500): (GenBank) 50S ribosomal protein L24 [K02895]
- rpmA (RZS28_11120): (GenBank) 50S ribosomal protein L27 [K02899]
- rpmB (RZS28_15400): (GenBank) 50S ribosomal protein L28 [K02902]
- rpmC (RZS28_16485): (GenBank) 50S ribosomal protein L29 [K02904]
- rpmD (RZS28_16535): (GenBank) 50S ribosomal protein L30 [K02907]
- rpmE (RZS28_14910): (GenBank) 50S ribosomal protein L31 [K02909]
- rpmF (RZS28_02570): (GenBank) 50S ribosomal protein L32 [K02911]
- rpmG (RZS28_05375): (GenBank) 50S ribosomal protein L33 [K02913]
- rpmH (RZS28_02850): (GenBank) 50S ribosomal protein L34 [K02914]
- rpmH (RZS28_13590): (GenBank) 50S ribosomal protein L34 [K02914]
- rpmI (RZS28_08530): (GenBank) 50S ribosomal protein L35 [K02916]
- ykgO (RZS28_09055): (GenBank) type [K02919]
